Organism: Setaria italica

Inferred computationally, by protein orthology, from the curated rice pathway; names of forms and residue numbers follow that pathway's proteins.

Steps in order:

1. threonine ammonia-lyase
Inputs: L-Thr
Outputs: 2OBUTA + NH3
Location: cytosol
Catalyst: LOC101754060, threonine deaminase activity (EC 4.3.1.19)
Where:
  L-Thr = L-threonine zwitterion
  2OBUTA = 2-oxobutanoate
Leads to: step 2

2. acetolactate synthase
Inputs: 2OBUTA + PYR
Outputs: 2-aceto-2-hydroxy-butyrate + CO2
Location: cytosol
Catalyst: acetolactate synthase, acetolactate synthase activity (EC 2.2.1.6)
Where:
  PYR = pyruvate
  2-aceto-2-hydroxy-butyrate = (S)-2-acetyl-2-hydroxybutanoic acid
  acetolactate synthase = any of LOC101771128, LOC101778558, LOC101786086, LOC101785721, LOC101762823, LOC101775698, LOC101776753, LOC101757538
Leads to: step 3

3. ketol-acid reductoisomerase
Inputs: 2-aceto-2-hydroxy-butyrate + NADPH + H+
Outputs: 2,3-dihydroxy-3-methylvalerate + NADP+
Location: cytosol
Catalyst: ketol-acid reductoisomerase, ketol-acid reductoisomerase activity (EC 1.1.1.86)
Where:
  2,3-dihydroxy-3-methylvalerate = (2R,3R)-2,3-dihydroxy-3-methylpentanoic acid
  ketol-acid reductoisomerase = any of LOC101781570, LOC101766659
Leads to: step 4

4. dihydroxy-acid dehydratase
Inputs: 2,3-dihydroxy-3-methylvalerate
Outputs: 2-keto-3-methyl-valerate + H2O
Location: cytosol
Catalyst: LOC101783283, dihydroxy-acid dehydratase activity (EC 4.2.1.9)
Where:
  2-keto-3-methyl-valerate = (S)-3-methyl-2-oxovaleric acid
Leads to: step 5

5. branched-chain amino acid aminotransferase
Inputs: 2-keto-3-methyl-valerate + L-Glu
Outputs: L-Ile + 2OG
Location: cytosol
Catalyst: branched-chain-amino-acid transaminase, branched-chain-amino-acid:2-oxoglutarate transaminase activity (EC 2.6.1.42)
Where:
  L-Glu = L-glutamate(1-)
  L-Ile = L-isoleucine zwitterion
  2OG = 2-oxoglutarate(2-)
  branched-chain-amino-acid transaminase = any of LOC101783509, LOC101784788, Homologues of aminotransferase domain containing protein (LOC_OS03G01600.1)
  Homologues of aminotransferase domain containing protein (LOC_OS03G01600.1) = any of LOC101764742, LOC101762712

Genes (16): LOC101754060, LOC101757538, LOC101762712, LOC101762823, LOC101764742, LOC101766659, LOC101771128, LOC101775698, LOC101776753, LOC101778558, LOC101781570, LOC101783283, LOC101783509, LOC101784788, LOC101785721, LOC101786086

Name of the pathway: Isoleucine biosynthesis from threonine
Plant Reactome R-SIT-1119460; GO: L-isoleucine biosynthetic process (GO:1901705)

Part of: Amino acid biosynthesis